Organism: Ananas comosus
Source: MapMan bin assignment (PLAZA 5.0)

Genes assigned to this bin (1):
- Aco018543

MapMan bin: RNA processing > RNA surveillance > exosome complex > associated co-factor activities > SUPERKILLER (SKI) regulation complex > component SKI3
Identifier: 16.4.1.2.6.2
Parent bin: RNA processing > RNA surveillance > exosome complex > associated co-factor activities > SUPERKILLER (SKI) regulation complex
